Organism: Arabidopsis thaliana
Source: MapMan bin assignment (Mercator4 X4, Ensembl Plants 39)

Genes assigned to this bin (1):
- AT2G45695 (Ubiquitin related modifier 1)

MapMan bin: RNA processing > RNA modification > thiolation > CTU1-URM1 pathway > sulfur carrier protein (URM1)
Identifier: 16.7.4.1.2
Parent bin: RNA processing > RNA modification > thiolation > CTU1-URM1 pathway
